Organism: Glycine max
Source: MapMan bin assignment (PLAZA 5.0)

Genes assigned to this bin (1):
- Glyma.01G153400

MapMan bin: Protein biosynthesis > organelle machinery > plastidial ribosome > small ribosomal subunit proteome > component psRPS4
Identifier: 17.7.2.2.4
Parent bin: Protein biosynthesis > organelle machinery > plastidial ribosome > small ribosomal subunit proteome
